A KEGG organism pathway
Organism: Culex quinquefasciatus (southern house mosquito) (Eukaryotes > Animals > Insects > Diptera)
Derived from the reference map by orthology, which does not show that the pathway is active here.

Reactions
* FMN => Riboflavin. FMN + H2O <=> Riboflavin + Orthophosphate (R00548, EC 3.1.3.2). Catalysed by low molecular weight phosphotyrosine protein phosphatase: CpipJ_CPIJ001083, CpipJ_CPIJ001084, CpipJ_CPIJ001085, CpipJ_CPIJ008291; lysosomal acid phosphatase: CpipJ_CPIJ004002, CpipJ_CPIJ004003, CpipJ_CPIJ007697, CpipJ_CPIJ008635, CpipJ_CPIJ011317, CpipJ_CPIJ016005.
* Riboflavin => Reduced riboflavin. Reduced riboflavin + NADP+ <=> Riboflavin + NADPH + H+ (R05707, EC 1.5.1.30). Catalysed by biliverdin reductase / flavin reductase: CpipJ_CPIJ011826.
* FAD => FADH2. FAD + NADPH + H+ <=> FADH2 + NADP+ (R09520, EC 1.5.1.30). Catalysed by biliverdin reductase / flavin reductase: CpipJ_CPIJ011826.

Name of this pathway: Riboflavin metabolism - Culex quinquefasciatus (southern house mosquito)
KEGG pathway cqu00740
Class: Metabolism > Metabolism of cofactors and vitamins
